Pathway: Citrate cycle (TCA cycle) - Streptomyces pristinaespiralis
KEGG pathway spri00020
Organism: Streptomyces pristinaespiralis (Prokaryotes > Bacteria > Actinomycetota > Streptomyces)
Projected from a reference pathway through KEGG orthologs, so not all of it need apply to this organism.
Class: Metabolism > Carbohydrate metabolism

## Citrate cycle (TCA cycle, Krebs cycle) (module M00009, complete in this genome)
Step 1: Acetyl-CoA + Oxaloacetate <=> Citrate. Citrate + CoA <=> Acetyl-CoA + H2O + Oxaloacetate (R00351, EC 2.3.3.1). Catalysed by citrate synthase: SPRI_4216, SPRI_4812.
Step 2: Citrate <=> Isocitrate. Citrate <=> cis-Aconitate + H2O (R01325, EC 4.2.1.3). Catalysed by aconitate hydratase A / 2-methylisocitrate dehydratase: SPRI_1818. Then: Isocitrate <=> cis-Aconitate + H2O (R01900, EC 4.2.1.3). Catalysed by aconitate hydratase A / 2-methylisocitrate dehydratase: SPRI_1818. Alternatively: Citrate <=> Isocitrate (R01324, EC 4.2.1.3). Catalysed by aconitate hydratase A / 2-methylisocitrate dehydratase: SPRI_1818.
Step 3: Isocitrate => 2-Oxoglutarate. Isocitrate + NADP+ <=> Oxalosuccinate + NADPH + H+ (R01899, EC 1.1.1.42). Catalysed by isocitrate dehydrogenase: SPRI_3067, SPRI_6612. Then: Oxalosuccinate <=> 2-Oxoglutarate + CO2 (R00268, EC 1.1.1.42). Catalysed by isocitrate dehydrogenase: SPRI_3067, SPRI_6612. Alternatively: Isocitrate + NADP+ <=> 2-Oxoglutarate + CO2 + NADPH + H+ (R00267, EC 1.1.1.42). Catalysed by isocitrate dehydrogenase: SPRI_3067, SPRI_6612.
Step 4: 2-Oxoglutarate + Enzyme N6-(lipoyl)lysine => [Dihydrolipoyllysine-residue succinyltransferase] S-succinyldihydrolipoyllysine. 2-Oxoglutarate + Thiamin diphosphate <=> 3-Carboxy-1-hydroxypropyl-ThPP + CO2 (R00621, EC 1.2.4.2). Catalysed by multifunctional 2-oxoglutarate metabolism enzyme: SPRI_2599. Then: 3-Carboxy-1-hydroxypropyl-ThPP + Enzyme N6-(lipoyl)lysine <=> [Dihydrolipoyllysine-residue succinyltransferase] S-succinyldihydrolipoyllysine + Thiamin diphosphate (R03316, EC 1.2.4.2). Catalysed by multifunctional 2-oxoglutarate metabolism enzyme: SPRI_2599. Alternatively: 2-Oxoglutarate + Enzyme N6-(lipoyl)lysine <=> [Dihydrolipoyllysine-residue succinyltransferase] S-succinyldihydrolipoyllysine + CO2 (R01700, EC 1.2.4.2). Catalysed by multifunctional 2-oxoglutarate metabolism enzyme: SPRI_2599.
Step 5: [Dihydrolipoyllysine-residue succinyltransferase] S-succinyldihydrolipoyllysine <=> Succinyl-CoA + Enzyme N6-(dihydrolipoyl)lysine. Succinyl-CoA + Enzyme N6-(dihydrolipoyl)lysine <=> CoA + [Dihydrolipoyllysine-residue succinyltransferase] S-succinyldihydrolipoyllysine (R02570, EC 2.3.1.61). Catalysed by multifunctional 2-oxoglutarate metabolism enzyme: SPRI_2599.
Step 6: Enzyme N6-(dihydrolipoyl)lysine <=> Enzyme N6-(lipoyl)lysine. Enzyme N6-(dihydrolipoyl)lysine + NAD+ <=> Enzyme N6-(lipoyl)lysine + NADH + H+ (R07618, EC 1.8.1.4). Catalysed by dihydrolipoyl dehydrogenase: SPRI_0819, SPRI_1688, SPRI_5319.
Alternative to steps 4-5: 2-Oxoglutarate <=> Succinyl-CoA. 2 Reduced ferredoxin + Succinyl-CoA + CO2 + 2 H+ <=> 2 Oxidized ferredoxin + 2-Oxoglutarate + CoA (R01197, EC 1.2.7.11, 1.2.7.3). Catalysed by 2-oxoglutarate/2-oxoacid ferredoxin oxidoreductase subunit alpha: SPRI_3244; 2-oxoglutarate/2-oxoacid ferredoxin oxidoreductase subunit beta: SPRI_3245.
Step 7: Succinyl-CoA <=> Succinate. ATP + Succinate + CoA <=> ADP + Orthophosphate + Succinyl-CoA (R00405, EC 6.2.1.5). Catalysed by succinyl-CoA synthetase alpha subunit: SPRI_1229, SPRI_3080; succinyl-CoA synthetase beta subunit: SPRI_1230, SPRI_3081.
Step 8: Succinate <=> Fumarate. Quinone + Succinate <=> Hydroquinone + Fumarate (R02164, EC 1.3.5.1). Catalysed by succinate dehydrogenase flavoprotein subunit: SPRI_0754, SPRI_2772, SPRI_3030; succinate dehydrogenase iron-sulfur subunit: SPRI_0753, SPRI_2773, SPRI_3031; succinate dehydrogenase cytochrome b subunit: SPRI_0755, SPRI_3028; succinate dehydrogenase membrane anchor subunit: SPRI_3029.
Step 9: Fumarate <=> (S)-Malate. (S)-Malate <=> Fumarate + H2O (R01082, EC 4.2.1.2). Catalysed by fumarate hydratase, class I: SPRI_2823; fumarate hydratase, class II: SPRI_2827.
Step 10: (S)-Malate <=> Oxaloacetate. (S)-Malate + NAD+ <=> Oxaloacetate + NADH + H+ (R00342, EC 1.1.1.37). Catalysed by malate dehydrogenase: SPRI_3065.

## Pyruvate oxidation, pyruvate => acetyl-CoA (module M00307, complete in this genome)
Step 1: Pyruvate + Thiamin diphosphate => 2-(alpha-Hydroxyethyl)thiamine diphosphate. Pyruvate + Thiamin diphosphate <=> 2-(alpha-Hydroxyethyl)thiamine diphosphate + CO2 (R00014, EC 1.2.4.1). Catalysed by pyruvate dehydrogenase E1 component: SPRI_5102, SPRI_5316.
Step 2: 2-(alpha-Hydroxyethyl)thiamine diphosphate + Enzyme N6-(lipoyl)lysine <=> [Dihydrolipoyllysine-residue acetyltransferase] S-acetyldihydrolipoyllysine + Thiamin diphosphate (R03270, EC 1.2.4.1). Catalysed by pyruvate dehydrogenase E1 component: SPRI_5102, SPRI_5316.
Step 3: [Dihydrolipoyllysine-residue acetyltransferase] S-acetyldihydrolipoyllysine <=> Acetyl-CoA + Enzyme N6-(dihydrolipoyl)lysine. Acetyl-CoA + Enzyme N6-(dihydrolipoyl)lysine <=> CoA + [Dihydrolipoyllysine-residue acetyltransferase] S-acetyldihydrolipoyllysine (R02569, EC 2.3.1.12). Catalysed by pyruvate dehydrogenase E2 component (dihydrolipoyllysine-residue acetyltransferase): SPRI_5318.
Alternative to steps 1-3: Pyruvate => Acetyl-CoA. Pyruvate + CoA + NAD+ <=> Acetyl-CoA + CO2 + NADH + H+ (R00209, EC 1.2.1.104). Catalysed by pyruvate dehydrogenase E1 component: SPRI_5102, SPRI_5316; dihydrolipoyl dehydrogenase: SPRI_0819, SPRI_1688, SPRI_5319; pyruvate dehydrogenase E2 component (dihydrolipoyllysine-residue acetyltransferase): SPRI_5318. Alternatively: 2 Reduced ferredoxin + Acetyl-CoA + CO2 + 2 H+ <=> 2 Oxidized ferredoxin + Pyruvate + CoA (R01196, EC 1.2.7.11). Catalysed by 2-oxoglutarate/2-oxoacid ferredoxin oxidoreductase subunit alpha: SPRI_3244; 2-oxoglutarate/2-oxoacid ferredoxin oxidoreductase subunit beta: SPRI_3245.
Step 4: Enzyme N6-(dihydrolipoyl)lysine <=> Enzyme N6-(lipoyl)lysine. Reaction R07618 (SPRI_0819, SPRI_1688, SPRI_5319), as in step 6 of module M00009.

## Further reactions
Oxaloacetate => Phosphoenolpyruvate. GTP + Oxaloacetate <=> GDP + Phosphoenolpyruvate + CO2 (R00431, EC 4.1.1.32). Catalysed by phosphoenolpyruvate carboxykinase (GTP): SPRI_2904.
Oxaloacetate => Phosphoenolpyruvate. ITP + Oxaloacetate <=> IDP + Phosphoenolpyruvate + CO2 (R00726, EC 4.1.1.32). Catalysed by phosphoenolpyruvate carboxykinase (GTP): SPRI_2904.
Pyruvate => Oxaloacetate. ATP + Pyruvate + HCO3- <=> ADP + Orthophosphate + Oxaloacetate (R00344, EC 6.4.1.1). Catalysed by pyruvate carboxylase: SPRI_1970.

## Modules complete in this genome
Citrate cycle, first carbon oxidation, oxaloacetate => 2-oxoglutarate (M00010)
Citrate cycle, second carbon oxidation, 2-oxoglutarate => oxaloacetate (M00011)
Gluconeogenesis, oxaloacetate => fructose-6P (M00003)
Citrate cycle (TCA cycle, Krebs cycle) (M00009)
Pyruvate oxidation, pyruvate => acetyl-CoA (M00307)
